3-phenylpropanoate degradation in Rhodococcus equi 103S

Class: Aromatic compound metabolism. Proteins placed by automatic annotation (unreviewed entries).

Member: 3-carboxyethylcatechol 2,3-dioxygenase (EC 1.13.11.16). Genes: mhpB (REQ_30260, A0A3S5Y916), mhpB (REQ_35200, A0A3S5YAF7)
  (2E)-3-(2,3-dihydroxyphenyl)prop-2-enoate + O2 = (2Z,4E,7E)-2-hydroxy-6-oxonona-2,4,7-trienedioate + H(+) [RHEA:25054]
  3-(2,3-dihydroxyphenyl)propanoate + O2 = (2Z,4E)-2-hydroxy-6-oxonona-2,4-dienedioate + H(+) [RHEA:23840]
